# Coenzyme metabolism > prenylquinone biosynthesis > solanesyl diphosphate synthase activities > solanesyl diphosphate synthase (SPS1/2)

Organism: Zostera marina
Source: MapMan bin assignment (PLAZA 5.0)

Genes assigned to this bin (2):
- Zosma03g01470
- Zosma01g06520

Identifier: 7.8.2.1
Parent bin: Coenzyme metabolism > prenylquinone biosynthesis > solanesyl diphosphate synthase activities
